Slc38a3
Organism: Mus musculus (translated from human by orthology)
Modification: phosphorylation
Evidence: text mining, prediction, high-throughput screens or automatic expansion of pathway diagrams; not curated as such by hand; the effect may be indirect
Protein name: Sodium-coupled neutral amino acid transporter 3

Proteins and sites reported downstream:
1. Gsk3b: Ser9 [Sparser; PMID 20637111]
2. Pdpk1: Ser244 [REACH; PMID 28202352]